L-serine biosynthesis in Kosakonia quasisacchari

Class: Amino-acid biosynthesis. Proteins placed by automatic annotation (unreviewed entries).

Sub-pathway: L-serine from 3-phospho-D-glycerate
Step 1 of 3: phosphoglycerate dehydrogenase (EC 1.1.1.95); 2-oxoglutarate reductase (EC 1.1.1.399). Genes: E0L21_08640 (A0A4V2M0M8)
  (2R)-3-phosphoglycerate + NAD(+) = 3-phosphooxypyruvate + NADH + H(+) [RHEA:12641]
  (R)-2-hydroxyglutarate + NAD(+) = 2-oxoglutarate + NADH + H(+) [RHEA:49612]
Step 2 of 3: phosphoserine transaminase (EC 2.6.1.52). Genes: serC (E0L21_23745, A0A4R0GGZ4), serC (E0L21_15340, A0A4R0H2L5)
  O-phospho-L-serine + 2-oxoglutarate = 3-phosphooxypyruvate + L-glutamate [RHEA:14329]
  4-(phosphooxy)-L-threonine + 2-oxoglutarate = (R)-3-hydroxy-2-oxo-4-phosphooxybutanoate + L-glutamate [RHEA:16573]
Step 3 of 3: phosphoserine phosphatase (EC 3.1.3.3). Genes: E0L21_07680 (A0A4R0HUQ3)
  O-phospho-L-serine + H2O = L-serine + phosphate [RHEA:21208]
  O-phospho-D-serine + H2O = D-serine + phosphate [RHEA:24873]
